One subsystem of EMBL GEMs Actinoalloteichus hymeniacidonis HPA177 T DSM 45092 T, a genome-scale metabolic model of Actinoalloteichus hymeniacidonis HPA177 T DSM 45092 T: 6 reactions and 2 genes.
The model file names no subsystems; reactions are grouped by the subsystem or pathway that their identifiers have in BiGG, VMH, KEGG or MetaCyc, so a group may be only a fragment of its pathway.

1. FAO10
   ATP + 9 Coenzyme A + 7 Flavin adenine dinucleotide oxidized + 8 H2O + 8 Nicotinamide adenine dinucleotide + Octadecenoate (n-C18:1) -> 9 Acetyl-CoA + AMP + 7 Flavin adenine dinucleotide reduced + 8 H+ + 8 Nicotinamide adenine dinucleotide - reduced + Diphosphate  (cytosol)

2. Fatty acid oxidation (octadecanoate)
   ATP + 9 Coenzyme A + 8 Flavin adenine dinucleotide oxidized + 8 H2O + 8 Nicotinamide adenine dinucleotide + Octadecanoate (n-C18:0) -> 9 Acetyl-CoA + AMP + 8 Flavin adenine dinucleotide reduced + 8 H+ + 8 Nicotinamide adenine dinucleotide - reduced + Diphosphate  (cytosol)

3. Fatty acid synthase  n C140, EC 2.3.1.85
   Dodecanoate (n-C12:0) + 3 H+ + Malonyl-CoA + 2 Nicotinamide adenine dinucleotide phosphate - reduced -> CO2 + Coenzyme A + H2O + 2 Nicotinamide adenine dinucleotide phosphate + Tetradecanoate (n-C14:0)  (cytosol)
   Genes: WP_069851736.1

4. FAS200
   3 H+ + Malonyl-CoA + 2 Nicotinamide adenine dinucleotide phosphate - reduced + Octadecanoate (n-C18:0) -> CO2 + Coenzyme A + H2O + 2 Nicotinamide adenine dinucleotide phosphate + Arachidic acid  (cytosol)

5. Malonyl-CoA Decarboxylase cytoplasmic, EC 4.1.1.9
   H+ + Malonyl-CoA -> Acetyl-CoA + CO2  (cytosol)
   Genes: WP_069848295.1

6. PLCD
   H2O + Phosphatidyl 1D myo inositol -> 1,2-Diacyl-sn-glycerol (dihexadecanoyl, n-C16:0) + H+ + 1D-myo-Inositol 1-phosphate  (cytosol)

Genes: WP_069851736.1, WP_069848295.1

Subsystem: Fatty Acid Metabolism